A KEGG organism pathway
Organism: Chenopodium album (lamb's quarters)
Projected from a reference pathway through KEGG orthologs, so not all of it need apply to this organism.
Only part of this genome's gene assignments is listed here.

## Reaction sequence 1 (genes listed for only part of it)
(1) Acetyl-CoA + Oxaloacetate <=> Citrate. Reaction R00351.
(2) Citrate <=> Isocitrate. Citrate <=> cis-Aconitate + H2O (R01325, EC 4.2.1.3). Catalysed by aconitate hydratase: LOC145570535 (145570535), LOC145570537 (145570537), LOC145616537 (145616537), LOC145617779 (145617779), LOC145623844 (145623844), LOC145623846 (145623846). Then: Isocitrate <=> cis-Aconitate + H2O (R01900, EC 4.2.1.3). Catalysed by aconitate hydratase: LOC145570535, LOC145570537, LOC145616537, LOC145617779, LOC145623844, LOC145623846. Alternatively: Citrate <=> Isocitrate (R01324, EC 4.2.1.3). Catalysed by aconitate hydratase: LOC145570535, LOC145570537, LOC145616537, LOC145617779, LOC145623844, LOC145623846.
(3) Isocitrate <=> 2-Oxoglutarate. Isocitrate + NAD+ <=> 2-Oxoglutarate + CO2 + NADH + H+ (R00709, EC 1.1.1.41). Catalysed by isocitrate dehydrogenase (NAD+): LOC145559148 (145559148), LOC145562483 (145562483), LOC145570514 (145570514), LOC145588410 (145588410), LOC145601121 (145601121), LOC145617209 (145617209), LOC145619190 (145619190), LOC145623901 (145623901), LOC145642652 (145642652).
(4) 2-Oxoglutarate + Enzyme N6-(lipoyl)lysine => [Dihydrolipoyllysine-residue succinyltransferase] S-succinyldihydrolipoyllysine. 2-Oxoglutarate + Thiamin diphosphate <=> 3-Carboxy-1-hydroxypropyl-ThPP + CO2 (R00621, EC 1.2.4.2). Catalysed by 2-oxoglutarate dehydrogenase E1 component: LOC145558834 (145558834), LOC145560404 (145560404), LOC145562128 (145562128), LOC145589841 (145589841), LOC145600926 (145600926), LOC145619141 (145619141). Then: 3-Carboxy-1-hydroxypropyl-ThPP + Enzyme N6-(lipoyl)lysine <=> [Dihydrolipoyllysine-residue succinyltransferase] S-succinyldihydrolipoyllysine + Thiamin diphosphate (R03316, EC 1.2.4.2). Catalysed by 2-oxoglutarate dehydrogenase E1 component: LOC145558834, LOC145560404, LOC145562128, LOC145589841, LOC145600926, LOC145619141. Alternatively: 2-Oxoglutarate + Enzyme N6-(lipoyl)lysine <=> [Dihydrolipoyllysine-residue succinyltransferase] S-succinyldihydrolipoyllysine + CO2 (R01700, EC 1.2.4.2). Catalysed by 2-oxoglutarate dehydrogenase E1 component: LOC145558834, LOC145560404, LOC145562128, LOC145589841, LOC145600926, LOC145619141.
(5) [Dihydrolipoyllysine-residue succinyltransferase] S-succinyldihydrolipoyllysine <=> Succinyl-CoA + Enzyme N6-(dihydrolipoyl)lysine. Reaction R02570.
(6) Enzyme N6-(dihydrolipoyl)lysine <=> Enzyme N6-(lipoyl)lysine. Enzyme N6-(dihydrolipoyl)lysine + NAD+ <=> Enzyme N6-(lipoyl)lysine + NADH + H+ (R07618, EC 1.8.1.4). Catalysed by dihydrolipoyl dehydrogenase: LOC145564534 (145564534), LOC145582990 (145582990), LOC145606847 (145606847), LOC145629983 (145629983), LOC145631963 (145631963).
(7) Succinyl-CoA <=> Succinate. GTP + Succinate + CoA <=> GDP + Orthophosphate + Succinyl-CoA (R00432, EC 6.2.1.4). Catalysed by succinyl-CoA synthetase alpha subunit: LOC145558203 (145558203), LOC145587317 (145587317), LOC145619307 (145619307); succinyl-CoA synthetase beta subunit: LOC145561853 (145561853), LOC145562048 (145562048), LOC145600927 (145600927). Alternatively: ITP + Succinate + CoA <=> IDP + Orthophosphate + Succinyl-CoA (R00727, EC 6.2.1.4). Catalysed by succinyl-CoA synthetase alpha subunit: LOC145558203, LOC145587317, LOC145619307; succinyl-CoA synthetase beta subunit: LOC145561853, LOC145562048, LOC145600927.
(8) Succinate <=> Fumarate. Reaction R02164.
(9) Fumarate <=> (S)-Malate. (S)-Malate <=> Fumarate + H2O (R01082, EC 4.2.1.2). Catalysed by fumarate hydratase, class II: LOC145572092 (145572092), LOC145616412 (145616412), LOC145624117 (145624117).
(10) (S)-Malate <=> Oxaloacetate. (S)-Malate + NAD+ <=> Oxaloacetate + NADH + H+ (R00342, EC 1.1.1.37). Catalysed by malate dehydrogenase: LOC145559183 (145559183), LOC145562221 (145562221), LOC145574810 (145574810), LOC145601000 (145601000), LOC145603735 (145603735), LOC145629230 (145629230), LOC145636119 (145636119).

## Further reactions
* Pyruvate + Thiamin diphosphate => 2-(alpha-Hydroxyethyl)thiamine diphosphate. Pyruvate + Thiamin diphosphate <=> 2-(alpha-Hydroxyethyl)thiamine diphosphate + CO2 (R00014, EC 1.2.4.1). Catalysed by pyruvate dehydrogenase E1 component subunit beta: LOC145567414 (145567414), LOC145581589 (145581589), LOC145585079 (145585079), LOC145597733 (145597733), LOC145600381 (145600381), LOC145601526 (145601526), LOC145611274 (145611274), LOC145613511 (145613511), LOC145629261 (145629261), LOC145636096 (145636096), LOC145636097 (145636097).
* 2-(alpha-Hydroxyethyl)thiamine diphosphate + Enzyme N6-(lipoyl)lysine <=> [Dihydrolipoyllysine-residue acetyltransferase] S-acetyldihydrolipoyllysine + Thiamin diphosphate (R03270, EC 1.2.4.1). Catalysed by pyruvate dehydrogenase E1 component subunit beta: LOC145567414, LOC145581589, LOC145585079, LOC145597733, LOC145600381, LOC145601526, LOC145611274, LOC145613511, LOC145629261, LOC145636096, LOC145636097.
* Acetyl-CoA + Oxaloacetate <=> Citrate. ATP + Citrate + CoA <=> ADP + Orthophosphate + Acetyl-CoA + Oxaloacetate (R00352, EC 2.3.3.8). Catalysed by ATP citrate (pro-S)-lyase: LOC145562883 (145562883), LOC145582812 (145582812), LOC145582981 (145582981), LOC145600144 (145600144), LOC145606689 (145606689), LOC145609738 (145609738), LOC145631393 (145631393), LOC145631953 (145631953), LOC145641374 (145641374).

Name of this pathway: Citrate cycle (TCA cycle) - Chenopodium album (lamb's quarters)
KEGG pathway calb00020
Class: Metabolism > Carbohydrate metabolism

The citrate cycle (TCA cycle, Krebs cycle) is an important aerobic pathway for the final steps of the oxidation of carbohydrates and fatty acids. The cycle starts with acetyl-CoA, the activated form of acetate, derived from glycolysis and pyruvate oxidation for carbohydrates and from beta oxidation of fatty acids. The two-carbon acetyl group in acetyl-CoA is transferred to the four-carbon compound of oxaloacetate to form the six-carbon compound of citrate. In a series of reactions two carbons in citrate are oxidized to CO2 and the reaction pathway supplies NADH for use in the oxidative phosphorylation and other metabolic processes. The pathway also supplies important precursor metabolites including 2-oxoglutarate. At the end of the cycle the remaining four-carbon part is transformed back to oxaloacetate. According to the genome sequence data, many organisms seem to lack genes for the full cycle, but contain genes for specific segments.
